A KEGG organism pathway
Organism: Brucella melitensis bv. 1 16M (Prokaryotes > Bacteria > Alphaproteobacteria > Brucella)
Genes are placed on KEGG's reference pathway by orthology. The organism may not use every step.

Reactions:
* 1D-myo-Inositol 3-phosphate => myo-Inositol. 1D-myo-Inositol 3-phosphate + H2O <=> myo-Inositol + Orthophosphate (R01187, EC 3.1.3.25). Catalysed by myo-inositol-1(or 4)-monophosphatase: BMEI0326, BMEII1032, BMEII0568.
* Inositol 1-phosphate => myo-Inositol. Inositol 1-phosphate + H2O <=> myo-Inositol + Orthophosphate (R01185, EC 3.1.3.25). Catalysed by myo-inositol-1(or 4)-monophosphatase: BMEI0326, BMEII1032, BMEII0568.
* myo-Inositol <=> 2,4,6/3,5-Pentahydroxycyclohexanone. myo-Inositol + NAD+ <=> 2,4,6/3,5-Pentahydroxycyclohexanone + NADH + H+ (R01183, EC 1.1.1.18). Catalysed by myo-inositol 2-dehydrogenase / D-chiro-inositol 1-dehydrogenase: BMEII0574.
* 2,4,6/3,5-Pentahydroxycyclohexanone <=> 3D-3,5/4-Trihydroxycyclohexane-1,2-dione. 2,4,6/3,5-Pentahydroxycyclohexanone <=> 3D-3,5/4-Trihydroxycyclohexane-1,2-dione + H2O (R02782, EC 4.2.1.44). Catalysed by inosose dehydratase: BMEII0570.
* 3D-3,5/4-Trihydroxycyclohexane-1,2-dione => 5-Deoxy-D-glucuronate. 3D-3,5/4-Trihydroxycyclohexane-1,2-dione + H2O <=> 5-Deoxy-D-glucuronate (R08603, EC 3.7.1.22). Catalysed by 3D-(3,5/4)-trihydroxycyclohexane-1,2-dione acylhydrolase (decyclizing): BMEII0571.
* 5-Deoxy-D-glucuronate <=> 2-Deoxy-5-keto-D-gluconic acid (R08503, EC 5.3.1.30). Catalysed by 5-deoxy-glucuronate isomerase: BMEII0569.
* 2-Deoxy-5-keto-D-gluconic acid => 2-Deoxy-5-keto-D-gluconic acid 6-phosphate. 2-Deoxy-5-keto-D-gluconic acid + ATP <=> 2-Deoxy-5-keto-D-gluconic acid 6-phosphate + ADP (R05661, EC 2.7.1.92). Catalysed by 5-dehydro-2-deoxygluconokinase: BMEII0572.
* 3-Oxopropanoate => Acetyl-CoA. 3-Oxopropanoate + CoA + NAD+ <=> Acetyl-CoA + CO2 + NADH + H+ (R00705, EC 1.2.1.18, 1.2.1.27). Catalysed by malonate-semialdehyde dehydrogenase (acetylating) / methylmalonate-semialdehyde dehydrogenase: BMEI0219.
* 3-Oxopropanoate => Acetyl-CoA. 3-Oxopropanoate + CoA + NADP+ <=> Acetyl-CoA + CO2 + NADPH + H+ (R00706, EC 1.2.1.18). Catalysed by malonate-semialdehyde dehydrogenase (acetylating) / methylmalonate-semialdehyde dehydrogenase: BMEI0219.
* Glycerone phosphate => D-Glyceraldehyde 3-phosphate. D-Glyceraldehyde 3-phosphate <=> Glycerone phosphate (R01015, EC 5.3.1.1). Catalysed by triosephosphate isomerase (TIM): BMEI0846.
* myo-Inositol 4-phosphate => myo-Inositol. myo-Inositol 4-phosphate + H2O <=> myo-Inositol + Orthophosphate (R01186, EC 3.1.3.25). Catalysed by myo-inositol-1(or 4)-monophosphatase: BMEI0326, BMEII1032, BMEII0568.
* 1D-chiro-Inositol <=> 1-Keto-D-chiro-inositol. 1D-chiro-Inositol + NAD+ <=> 1-Keto-D-chiro-inositol + NADH + H+ (R09951, EC 1.1.1.369). Catalysed by myo-inositol 2-dehydrogenase / D-chiro-inositol 1-dehydrogenase: BMEII0574.

The pathway described above: Inositol phosphate metabolism - Brucella melitensis bv. 1 16M
KEGG pathway bme00562
Class: Metabolism > Carbohydrate metabolism
